Organism: Henningerozyma blattae CBS 6284. Proteins placed by automatic annotation (unreviewed entries).

Sub-pathway: IMP from 5-formamido-1-(5-phospho-D-ribosyl)imidazole-4-carboxamide
Step 1 of 1: IMP cyclohydrolase (EC 3.5.4.10); phosphoribosylaminoimidazolecarboxamide formyltransferase (EC 2.1.2.3). Genes: TBLA0B09310 (TBLA_0B09310, I2H046), TBLA0H00350 (TBLA_0H00350, I2H7H6)
  IMP + H2O = 5-formamido-1-(5-phospho-D-ribosyl)imidazole-4-carboxamide [RHEA:18445]
  (6R)-10-formyltetrahydrofolate + 5-amino-1-(5-phospho-beta-D-ribosyl)imidazole-4-carboxamide = 5-formamido-1-(5-phospho-D-ribosyl)imidazole-4-carboxamide + (6S)-5,6,7,8-tetrahydrofolate [RHEA:22192]

Sub-pathway: N(1)-(5-phospho-D-ribosyl)glycinamide from 5-phospho-alpha-D-ribose 1-diphosphate
Step 1 of 2: amidophosphoribosyltransferase (EC 2.4.2.14). Genes: TBLA0C06990 (TBLA_0C06990, I2H288)
  5-phospho-beta-D-ribosylamine + L-glutamate + diphosphate = 5-phospho-alpha-D-ribose 1-diphosphate + L-glutamine + H2O [RHEA:14905]

Sub-pathway: N(2)-formyl-N(1)-(5-phospho-D-ribosyl)glycinamide from N(1)-(5-phospho-D-ribosyl)glycinamide (10-formyl THF route)
Step 1 of 1: phosphoribosylglycinamide formyltransferase 1 (EC 2.1.2.2). Genes: TBLA0D01740 (TBLA_0D01740, I2H2T0)
  N(1)-(5-phospho-beta-D-ribosyl)glycinamide + (6R)-10-formyltetrahydrofolate = N(2)-formyl-N(1)-(5-phospho-beta-D-ribosyl)glycinamide + (6S)-5,6,7,8-tetrahydrofolate + H(+) [RHEA:15053]

Sub-pathway: 5-amino-1-(5-phospho-D-ribosyl)imidazole from N(2)-formyl-N(1)-(5-phospho-D-ribosyl)glycinamide
Step 1 of 2: phosphoribosylformylglycinamidine synthase (EC 6.3.5.3). Genes: TBLA0A08250 (TBLA_0A08250, I2GWW2)
  N(2)-formyl-N(1)-(5-phospho-beta-D-ribosyl)glycinamide + L-glutamine + ATP + H2O = 2-formamido-N(1)-(5-O-phospho-beta-D-ribosyl)acetamidine + L-glutamate + ADP + phosphate + H(+) [RHEA:17129]
Step 2 of 2: phosphoribosylformylglycinamidine cyclo-ligase (EC 6.3.3.1); phosphoribosylamine--glycine ligase (EC 6.3.4.13). Genes: TBLA0E00270 (TBLA_0E00270, I2H3Y7)
  2-formamido-N(1)-(5-O-phospho-beta-D-ribosyl)acetamidine + ATP = 5-amino-1-(5-phospho-beta-D-ribosyl)imidazole + ADP + phosphate + H(+) [RHEA:23032]
  5-phospho-beta-D-ribosylamine + glycine + ATP = N(1)-(5-phospho-beta-D-ribosyl)glycinamide + ADP + phosphate + H(+) [RHEA:17453]

Sub-pathway: 5-amino-1-(5-phospho-D-ribosyl)imidazole-4-carboxylate from 5-amino-1-(5-phospho-D-ribosyl)imidazole (carboxylase route)
Step 1 of 1: phosphoribosylaminoimidazole carboxylase (EC 4.1.1.21). Genes: TBLA0A02680 (TBLA_0A02680, I2GVB5)
  5-amino-1-(5-phospho-D-ribosyl)imidazole-4-carboxylate + H(+) = 5-amino-1-(5-phospho-beta-D-ribosyl)imidazole + CO2 [RHEA:10792]

Sub-pathway: 5-amino-1-(5-phospho-D-ribosyl)imidazole-4-carboxamide from 5-amino-1-(5-phospho-D-ribosyl)imidazole-4-carboxylate
Step 2 of 2: adenylosuccinate lyase (EC 4.3.2.2). Genes: TBLA0A08320 (TBLA_0A08320, I2GWW9)
  N(6)-(1,2-dicarboxyethyl)-AMP = fumarate + AMP [RHEA:16853]
  (2S)-2-[5-amino-1-(5-phospho-beta-D-ribosyl)imidazole-4-carboxamido]succinate = 5-amino-1-(5-phospho-beta-D-ribosyl)imidazole-4-carboxamide + fumarate [RHEA:23920]

Not placed at a step:
Other members. Genes: TBLA0G00810 (TBLA_0G00810, I2H6M6)

Pathway: IMP biosynthesis via de novo pathway (purine metabolism) in Henningerozyma blattae CBS 6284.
